A KEGG organism pathway
Organism: Komagataeibacter nataicola (Prokaryotes > Bacteria > Alphaproteobacteria > Komagataeibacter)
Projected from a reference pathway through KEGG orthologs, so not all of it need apply to this organism.

[Reactions]
* L-Tyrosine => L-Tyrosyl-tRNA(Tyr). ATP + L-Tyrosine + tRNA(Tyr) <=> AMP + Diphosphate + L-Tyrosyl-tRNA(Tyr) (R02918, EC 6.1.1.1). Catalysed by tyrosyl-tRNA synthetase: B0W47_12035.
* L-Alanine => L-Alanyl-tRNA. ATP + L-Alanine + tRNA(Ala) <=> AMP + Diphosphate + L-Alanyl-tRNA (R03038, EC 6.1.1.7). Catalysed by alanyl-tRNA synthetase: B0W47_12830.
* L-Arginine => L-Arginyl-tRNA(Arg). ATP + L-Arginine + tRNA(Arg) <=> AMP + Diphosphate + L-Arginyl-tRNA(Arg) (R03646, EC 6.1.1.19). Catalysed by arginyl-tRNA synthetase: B0W47_12710.
* L-Asparaginyl-tRNA(Asn) => L-Aspartyl-tRNA(Asn). L-Asparaginyl-tRNA(Asn) + L-Glutamate + Orthophosphate + ADP <=> L-Aspartyl-tRNA(Asn) + L-Glutamine + ATP + H2O (R04212, EC 6.3.5.6). Catalysed by aspartyl-tRNA(Asn)/glutamyl-tRNA(Gln) amidotransferase subunit A: gatA (B0W47_02135), B0W47_15770, B0W47_15775; aspartyl-tRNA(Asn)/glutamyl-tRNA(Gln) amidotransferase subunit B: gatB (B0W47_02130); aspartyl-tRNA(Asn)/glutamyl-tRNA(Gln) amidotransferase subunit C: B0W47_02140.
* L-Cysteine => L-Cysteinyl-tRNA(Cys). ATP + L-Cysteine + tRNA(Cys) <=> AMP + Diphosphate + L-Cysteinyl-tRNA(Cys) (R03650, EC 6.1.1.16). Catalysed by cysteinyl-tRNA synthetase: B0W47_12790, B0W47_15100.
* Glutaminyl-tRNA => L-Glutamyl-tRNA(Gln). Glutaminyl-tRNA + L-Glutamate + Orthophosphate + ADP <=> L-Glutamyl-tRNA(Gln) + L-Glutamine + ATP + H2O (R03905, EC 6.3.5.7). Catalysed by aspartyl-tRNA(Asn)/glutamyl-tRNA(Gln) amidotransferase subunit A: gatA, B0W47_15770, B0W47_15775; aspartyl-tRNA(Asn)/glutamyl-tRNA(Gln) amidotransferase subunit B: gatB; aspartyl-tRNA(Asn)/glutamyl-tRNA(Gln) amidotransferase subunit C: B0W47_02140.
* Glycine => Glycyl-tRNA(Gly). ATP + Glycine + tRNA(Gly) <=> AMP + Diphosphate + Glycyl-tRNA(Gly) (R03654, EC 6.1.1.14). Catalysed by glycyl-tRNA synthetase alpha chain: B0W47_12230; glycyl-tRNA synthetase beta chain: B0W47_12225.
* L-Histidine => L-Histidyl-tRNA(His). ATP + L-Histidine + tRNA(His) <=> AMP + Diphosphate + L-Histidyl-tRNA(His) (R03655, EC 6.1.1.21). Catalysed by histidyl-tRNA synthetase: B0W47_02615.
* L-Isoleucine => L-Isoleucyl-tRNA(Ile). ATP + L-Isoleucine + tRNA(Ile) <=> AMP + Diphosphate + L-Isoleucyl-tRNA(Ile) (R03656, EC 6.1.1.5). Catalysed by isoleucyl-tRNA synthetase: B0W47_06740.
* L-Leucine => L-Leucyl-tRNA. ATP + L-Leucine + tRNA(Leu) <=> AMP + Diphosphate + L-Leucyl-tRNA (R03657, EC 6.1.1.4). Catalysed by leucyl-tRNA synthetase: B0W47_11945.
* L-Lysine => L-Lysyl-tRNA. ATP + L-Lysine + tRNA(Lys) <=> AMP + Diphosphate + L-Lysyl-tRNA (R03658, EC 6.1.1.6). Catalysed by lysyl-tRNA synthetase, class I: B0W47_13380.
* L-Methionine => L-Methionyl-tRNA. ATP + L-Methionine + tRNA(Met) <=> AMP + Diphosphate + L-Methionyl-tRNA (R03659, EC 6.1.1.10). Catalysed by methionyl-tRNA synthetase: B0W47_03090.
* L-Methionyl-tRNA + 10-Formyltetrahydrofolate <=> Tetrahydrofolate + N-Formylmethionyl-tRNA (R03940, EC 2.1.2.9). Catalysed by methionyl-tRNA formyltransferase: B0W47_13115.
* L-Phenylalanine => L-Phenylalanyl-tRNA(Phe). ATP + L-Phenylalanine + tRNA(Phe) <=> AMP + Diphosphate + L-Phenylalanyl-tRNA(Phe) (R03660, EC 6.1.1.20). Catalysed by phenylalanyl-tRNA synthetase alpha chain: B0W47_02810; phenylalanyl-tRNA synthetase beta chain: B0W47_02805.
* L-Proline => L-Prolyl-tRNA(Pro). ATP + L-Proline + tRNA(Pro) <=> AMP + Diphosphate + L-Prolyl-tRNA(Pro) (R03661, EC 6.1.1.15). Catalysed by prolyl-tRNA synthetase: B0W47_04010.
* L-Serine => L-Seryl-tRNA(Ser). ATP + L-Serine + tRNA(Ser) <=> AMP + Diphosphate + L-Seryl-tRNA(Ser) (R03662, EC 6.1.1.11). Catalysed by seryl-tRNA synthetase: B0W47_12740.
* L-Threonine => L-Threonyl-tRNA(Thr). ATP + L-Threonine + tRNA(Thr) <=> AMP + Diphosphate + L-Threonyl-tRNA(Thr) (R03663, EC 6.1.1.3). Catalysed by threonyl-tRNA synthetase: B0W47_06845, B0W47_15035.
* L-Tryptophan => L-Tryptophanyl-tRNA(Trp). ATP + L-Tryptophan + tRNA(Trp) <=> AMP + Diphosphate + L-Tryptophanyl-tRNA(Trp) (R03664, EC 6.1.1.2). Catalysed by tryptophanyl-tRNA synthetase: B0W47_02900.
* L-Valine => L-Valyl-tRNA(Val). ATP + L-Valine + tRNA(Val) <=> AMP + Diphosphate + L-Valyl-tRNA(Val) (R03665, EC 6.1.1.9). Catalysed by valyl-tRNA synthetase: B0W47_14610.
* L-Aspartate => L-Aspartyl-tRNA(Asp). tRNA(Asp) + L-Aspartate + ATP <=> L-Aspartyl-tRNA(Asp) + Diphosphate + AMP (R05577, EC 6.1.1.12). Catalysed by aspartyl-tRNA synthetase: B0W47_12685.
* L-Glutamate => L-Glutamyl-tRNA(Glu). tRNA(Glu) + L-Glutamate + ATP <=> L-Glutamyl-tRNA(Glu) + Diphosphate + AMP (R05578, EC 6.1.1.17). Catalysed by glutamyl-tRNA synthetase: B0W47_12780, B0W47_06645.
* L-Serine => L-Seryl-tRNA(Sec). ATP + L-Serine + tRNA(Sec) <=> AMP + Diphosphate + L-Seryl-tRNA(Sec) (R08218, EC 6.1.1.11). Catalysed by seryl-tRNA synthetase: B0W47_12740.

[Other genes on the map]
* B0W47_06565: tRNA-Ala [K14218]
* B0W47_09150: tRNA-Ala [K14218]
* B0W47_09185: tRNA-Ala [K14218]
* B0W47_11700: tRNA-Ala [K14218]
* B0W47_08605: tRNA-Ala [K14218]
* B0W47_14960: tRNA-Ala [K14218]
* B0W47_13845: tRNA-Ala [K14218]
* B0W47_09030: tRNA-Arg [K14219]
* B0W47_03845: tRNA-Arg [K14219]
* B0W47_10355: tRNA-Arg [K14219]
* B0W47_03770: tRNA-Asn [K14220]
* B0W47_04090: tRNA-Asp [K14221]
* B0W47_08110: tRNA-Asp [K14221]
* B0W47_14605: tRNA-Cys [K14222]
* B0W47_02835: tRNA-Gln [K14223]
* B0W47_11560: tRNA-Gln [K14223]
* B0W47_12620: tRNA-Glu [K14224]
* B0W47_06995: tRNA-Glu [K14224]
* B0W47_07280: tRNA-Gly [K14225]
* B0W47_11155: tRNA-Gly [K14225]
* B0W47_07585: tRNA-Gly [K14225]
* B0W47_07965: tRNA-His [K14226]
* B0W47_14955: tRNA-Ile [K14227]
* B0W47_06570: tRNA-Ile [K14227]
* B0W47_11695: tRNA-Ile [K14227]
* B0W47_13840: tRNA-Ile [K14227]
* B0W47_08610: tRNA-Ile [K14227]
* B0W47_04125: tRNA-Leu [K14228]
* B0W47_12585: tRNA-Leu [K14228]
* B0W47_13165: tRNA-Leu [K14228]
* B0W47_02350: tRNA-Leu [K14228]
* B0W47_08785: tRNA-Leu [K14228]
* B0W47_12255: tRNA-Lys [K14229]
* B0W47_09470: tRNA-Lys [K14229]
* B0W47_03145: tRNA-Met [K14230]
* B0W47_06550: tRNA-Met [K14230]
* B0W47_08565: tRNA-Met [K14230]
* B0W47_11715: tRNA-Met [K14230]
* B0W47_13860: tRNA-Met [K14230]
* B0W47_14990: tRNA-Met [K14230]
* B0W47_08345: tRNA-Met [K14230]
* B0W47_06915: tRNA-Phe [K14231]
* B0W47_09550: tRNA-Pro [K14232]
* B0W47_04240: tRNA-Pro [K14232]
* B0W47_03835: tRNA-Pro [K14232]
* B0W47_03580: tRNA-Ser [K14233]
* B0W47_03945: tRNA-Ser [K14233]
* B0W47_02125: tRNA-Ser [K14233]
* B0W47_11415: tRNA-Ser [K14233]
* B0W47_11395: tRNA-Thr [K14234]
* B0W47_07620: tRNA-Thr [K14234]
* B0W47_07715: tRNA-Thr [K14234]
* B0W47_07590: tRNA-Trp [K14235]
* B0W47_10690: tRNA-Tyr [K14236]
* B0W47_02495: tRNA-Val [K14237]
* B0W47_04095: tRNA-Val [K14237]
* B0W47_00895: tRNA-Val [K14237]

This pathway is Aminoacyl-tRNA biosynthesis - Komagataeibacter nataicola.
KEGG pathway kna00970
Class: Genetic Information Processing > Translation
